Protoporphyrin-IX biosynthesis in Sandaracinobacter neustonicus

Class: Porphyrin-containing compound metabolism. Proteins placed by automatic annotation (unreviewed entries).

Sub-pathway: 5-aminolevulinate from glycine
Step 1 of 1: 5-aminolevulinate synthase (EC 2.3.1.37). Genes: hemA (FJQ54_01435, A0A501XWK4)
  succinyl-CoA + glycine + H(+) = 5-aminolevulinate + CO2 + CoA [RHEA:12921]

Sub-pathway: coproporphyrinogen-III from 5-aminolevulinate
Step 1 of 4: porphobilinogen synthase (EC 4.2.1.24). Genes: hemB (FJQ54_15510, A0A501XD36)
  2 5-aminolevulinate = porphobilinogen + 2 H2O + H(+) [RHEA:24064]
Step 2 of 4: hydroxymethylbilane synthase (EC 2.5.1.61). Genes: hemC (FJQ54_02250, A0A501XSQ0)
  4 porphobilinogen + H2O = hydroxymethylbilane + 4 NH4(+) [RHEA:13185]
Step 4 of 4: uroporphyrinogen decarboxylase (EC 4.1.1.37). Genes: hemE (FJQ54_04045, A0A501XSW0)
  uroporphyrinogen III + 4 H(+) = coproporphyrinogen III + 4 CO2 [RHEA:19865]

Sub-pathway: protoporphyrinogen-IX from coproporphyrinogen-III (AdoMet route)
Step 1 of 1: coproporphyrinogen dehydrogenase (EC 1.3.98.3). Genes: hemN (FJQ54_06705, A0A501XPN6)
  coproporphyrinogen III + 2 S-adenosyl-L-methionine = protoporphyrinogen IX + 2 5'-deoxyadenosine + 2 L-methionine + 2 CO2 [RHEA:15425]

Sub-pathway: protoporphyrin-IX from protoporphyrinogen-IX
Step 1 of 1. Genes: FJQ54_08385 (A0A501XLN7)
  protoporphyrinogen IX + 3 A = protoporphyrin IX + 3 AH2 [RHEA:62000]
